# Chromatin organisation > post-translational histone modification > PRC1 bifunctional histone ubiquitination and methylation reader complex > associated factors

Organism: Actinidia chinensis
Source: MapMan bin assignment (PLAZA 5.0)

Chromatin organisation > post-translational histone modification > PRC1 bifunctional histone ubiquitination and methylation reader complex > associated factors > methylation reader (SHL/EBS) (6):
- Actinidia26882
- Actinidia02335
- Actinidia11753
- Actinidia10805
- Actinidia00559
- Actinidia03598

Chromatin organisation > post-translational histone modification > PRC1 bifunctional histone ubiquitination and methylation reader complex > associated factors > methylation reader (Alfin) (15):
Actinidia00138, Actinidia01644, Actinidia11581, Actinidia11726, Actinidia13940, Actinidia13963, Actinidia21784, Actinidia25223, Actinidia25702, Actinidia26124, Actinidia27574, Actinidia29096, Actinidia29097, Actinidia32172, Actinidia39690

Chromatin organisation > post-translational histone modification > PRC1 bifunctional histone ubiquitination and methylation reader complex > associated factors > regulatory protein (VAL) (7):
- Actinidia01933
- Actinidia11806
- Actinidia23164
- Actinidia23838
- Actinidia24063
- Actinidia32566
- Actinidia34495

Identifier: 12.3.6.2
Parent bin: Chromatin organisation > post-translational histone modification > PRC1 bifunctional histone ubiquitination and methylation reader complex
Child terms with annotated genes: Chromatin organisation > post-translational histone modification > PRC1 bifunctional histone ubiquitination and methylation reader complex > associated factors > methylation reader (SHL/EBS) (6); Chromatin organisation > post-translational histone modification > PRC1 bifunctional histone ubiquitination and methylation reader complex > associated factors > methylation reader (Alfin) (15); Chromatin organisation > post-translational histone modification > PRC1 bifunctional histone ubiquitination and methylation reader complex > associated factors > regulatory protein (VAL) (7)
